# Pentose phosphate pathway - Hydra vulgaris (swiftwater hydra)
KEGG pathway hmg00030
Organism: Hydra vulgaris (swiftwater hydra) (Eukaryotes > Animals > other Eumetazoa > Cnidarians)
Projected from a reference pathway through KEGG orthologs, so not all of it need apply to this organism.
Class: Metabolism > Carbohydrate metabolism

Pentose phosphate pathway (Pentose phosphate cycle) (module M00004, complete in this genome)
1. beta-D-Glucose 6-phosphate => D-Glucono-1,5-lactone 6-phosphate. beta-D-Glucose 6-phosphate + NADP+ <=> D-Glucono-1,5-lactone 6-phosphate + NADPH + H+ (R02736, EC 1.1.1.363, 1.1.1.49). Catalysed by glucose-6-phosphate 1-dehydrogenase: LOC100204193 (100204193). Alternatively: beta-D-Glucose 6-phosphate + NAD+ <=> D-Glucono-1,5-lactone 6-phosphate + NADH + H+ (R10907, EC 1.1.1.363). Catalysed by glucose-6-phosphate 1-dehydrogenase: LOC100204193.
2. D-Glucono-1,5-lactone 6-phosphate => 6-Phospho-D-gluconate. D-Glucono-1,5-lactone 6-phosphate + H2O <=> 6-Phospho-D-gluconate (R02035, EC 3.1.1.31). Catalysed by 6-phosphogluconolactonase: LOC100209508 (100209508).
3. 6-Phospho-D-gluconate => D-Ribulose 5-phosphate. 6-Phospho-D-gluconate + NADP+ <=> D-Ribulose 5-phosphate + CO2 + NADPH + H+ (R01528, EC 1.1.1.44). Catalysed by 6-phosphogluconate dehydrogenase: LOC100211738 (100211738). Alternatively: 6-Phospho-D-gluconate + NAD+ <=> D-Ribulose 5-phosphate + CO2 + NADH + H+ (R10221, EC 1.1.1.343). Catalysed by 6-phosphogluconate dehydrogenase: LOC100211738.
4. D-Ribulose 5-phosphate <=> D-Xylulose 5-phosphate (R01529, EC 5.1.3.1). Catalysed by ribulose-phosphate 3-epimerase: LOC100197522 (100197522).
5. From the product of step 3: D-Ribulose 5-phosphate <=> D-Ribose 5-phosphate. D-Ribose 5-phosphate <=> D-Ribulose 5-phosphate (R01056, EC 5.3.1.6). Catalysed by ribose 5-phosphate isomerase A: LOC100209136 (100209136).
6. D-Ribose 5-phosphate + D-Xylulose 5-phosphate <=> Sedoheptulose 7-phosphate + D-Glyceraldehyde 3-phosphate. Sedoheptulose 7-phosphate + D-Glyceraldehyde 3-phosphate <=> D-Ribose 5-phosphate + D-Xylulose 5-phosphate (R01641, EC 2.2.1.1). Catalysed by transketolase: LOC100211510 (100211510).
7. Sedoheptulose 7-phosphate + D-Glyceraldehyde 3-phosphate <=> D-Erythrose 4-phosphate + D-Fructose 6-phosphate (R08575, EC 2.2.1.2). Catalysed by transaldolase: LOC100206132 (100206132).
8. D-Erythrose 4-phosphate + D-Xylulose 5-phosphate <=> D-Fructose 6-phosphate + D-Glyceraldehyde 3-phosphate. D-Fructose 6-phosphate + D-Glyceraldehyde 3-phosphate <=> D-Erythrose 4-phosphate + D-Xylulose 5-phosphate (R01067, EC 2.2.1.1). Catalysed by transketolase: LOC100211510.
9. D-Fructose 6-phosphate <=> alpha-D-Glucose 6-phosphate. alpha-D-Glucose 6-phosphate <=> D-Fructose 6-phosphate (R13199, EC 5.3.1.9). Catalysed by glucose-6-phosphate isomerase: LOC100210553 (100210553).
10. alpha-D-Glucose 6-phosphate <=> beta-D-Glucose 6-phosphate (R02739, EC 5.3.1.9). Catalysed by glucose-6-phosphate isomerase: LOC100210553.

Further reactions
  D-Fructose 6-phosphate => D-Fructose 1,6-bisphosphate. ATP + D-Fructose 6-phosphate <=> ADP + D-Fructose 1,6-bisphosphate (R00756, EC 2.7.1.11). Catalysed by 6-phosphofructokinase 1: LOC100202884 (100202884).
  D-Fructose 1,6-bisphosphate <=> D-Glyceraldehyde 3-phosphate. D-Fructose 1,6-bisphosphate <=> Glycerone phosphate + D-Glyceraldehyde 3-phosphate (R01068, EC 4.1.2.13). Catalysed by fructose-bisphosphate aldolase, class I: LOC100206076 (100206076).
  D-Ribose 5-phosphate <=> 5-Phospho-alpha-D-ribose 1-diphosphate. ATP + D-Ribose 5-phosphate <=> AMP + 5-Phospho-alpha-D-ribose 1-diphosphate (R01049, EC 2.7.6.1). Catalysed by ribose-phosphate pyrophosphokinase: LOC100209368 (100209368).
  D-Fructose 1,6-bisphosphate => D-Fructose 6-phosphate. D-Fructose 1,6-bisphosphate + H2O <=> D-Fructose 6-phosphate + Orthophosphate (R00762, EC 3.1.3.11). Catalysed by fructose-1,6-bisphosphatase I: LOC100206681 (100206681).
  alpha-D-Glucose 6-phosphate <=> beta-D-Fructose 6-phosphate (R02740, EC 5.3.1.9). Catalysed by glucose-6-phosphate isomerase: LOC100210553.
  D-Glycerate => 2-Phospho-D-glycerate. D-Glycerate + ATP <=> 2-Phospho-D-glycerate + ADP (R08572, EC 2.7.1.165). Catalysed by glycerate 2-kinase: LOC100204266 (100204266).
  D-Ribose <=> D-Ribose 5-phosphate. ATP + D-Ribose <=> ADP + D-Ribose 5-phosphate (R01051, EC 2.7.1.15). Catalysed by ribokinase: LOC100198684 (100198684).
  alpha-D-Ribose 1-phosphate <=> D-Ribose 5-phosphate (R01057, EC 5.4.2.2, 5.4.2.7). Catalysed by phosphoglucomutase: LOC100214271 (100214271); phosphoglucomutase / phosphopentomutase: LOC100199039 (100199039), LOC100209776 (100209776).
  Sedoheptulose => Sedoheptulose 7-phosphate. ATP + Sedoheptulose <=> ADP + Sedoheptulose 7-phosphate (R01844, EC 2.7.1.14). Catalysed by sedoheptulokinase: LOC101240149 (101240149).
  2-Deoxy-D-ribose 1-phosphate <=> 2-Deoxy-D-ribose 5-phosphate (R02749, EC 5.4.2.7). Catalysed by phosphoglucomutase / phosphopentomutase: LOC100199039, LOC100209776.
  2-Deoxy-D-ribose 5-phosphate <=> D-Glyceraldehyde 3-phosphate. 2-Deoxy-D-ribose 5-phosphate <=> D-Glyceraldehyde 3-phosphate + Acetaldehyde (R01066, EC 4.1.2.4). Catalysed by deoxyribose-phosphate aldolase: LOC100206482 (100206482).
  Deoxyribose <=> 2-Deoxy-D-ribose 5-phosphate. 2-Deoxy-D-ribose 5-phosphate + ADP <=> Deoxyribose + ATP (R02750, EC 2.7.1.15). Catalysed by ribokinase: LOC100198684.

Modules complete in this genome
  Pentose phosphate pathway (Pentose phosphate cycle) (M00004)
  PRPP biosynthesis, ribose-5P => PRPP (M00005)
  Pentose phosphate pathway, oxidative phase, glucose-6P => ribulose-5P (M00006)
  Pentose phosphate pathway, non-oxidative phase, fructose-6P => ribose-5P (M00007)
